L-isoleucine biosynthesis in Acanthopleuribacter pedis

Class: Amino-acid biosynthesis. Proteins placed by automatic annotation (unreviewed entries).

Sub-pathway: 2-oxobutanoate from L-threonine
Step 1 of 1: threonine ammonia-lyase (EC 4.3.1.19). Genes: ilvA (J3U88_09465, A0A8J7Q5U4)
  L-threonine = 2-oxobutanoate + NH4(+) [RHEA:22108]

Sub-pathway: L-isoleucine from 2-oxobutanoate
Step 1 of 4: acetolactate synthase (EC 2.2.1.6). Genes: J3U88_09475 (A0A8J7U3E8)
  2 pyruvate + H(+) = (2S)-2-acetolactate + CO2 [RHEA:25249]
Step 2 of 4: ketol-acid reductoisomerase (NADP(+)) (EC 1.1.1.86); ketol-acid reductoisomerase [NAD(P)(+)] (EC 1.1.1.383). Genes: ilvC (J3U88_09480, A0A8J7Q3P8)
  (2R)-2,3-dihydroxy-3-methylbutanoate + NADP(+) = (2S)-2-acetolactate + NADPH + H(+) [RHEA:22068]
  (2R,3R)-2,3-dihydroxy-3-methylpentanoate + NADP(+) = (S)-2-ethyl-2-hydroxy-3-oxobutanoate + NADPH + H(+) [RHEA:13493]
Step 3 of 4: dihydroxy-acid dehydratase (EC 4.2.1.9). Genes: ilvD (J3U88_09485, A0A8J7Q614)
  (2R)-2,3-dihydroxy-3-methylbutanoate = 3-methyl-2-oxobutanoate + H2O [RHEA:24809]
  (2R,3R)-2,3-dihydroxy-3-methylpentanoate = (S)-3-methyl-2-oxopentanoate + H2O [RHEA:27694]
Step 4 of 4: branched-chain-amino-acid transaminase (EC 2.6.1.42). Genes: J3U88_11510 (A0A8J7Q237)
  L-leucine + 2-oxoglutarate = 4-methyl-2-oxopentanoate + L-glutamate [RHEA:18321]
  L-valine + 2-oxoglutarate = 3-methyl-2-oxobutanoate + L-glutamate [RHEA:24813]
  L-isoleucine + 2-oxoglutarate = (S)-3-methyl-2-oxopentanoate + L-glutamate [RHEA:24801]
